Exchange/demand reaction in Tannerella forsythia ATCC 43037
Subsystem of AGORA2 Tannerella forsythia ATCC 43037, a genome-scale metabolic model of Tannerella forsythia ATCC 43037, version 2.01. It holds 95 reactions and 100 genes.

- ATP + H2O → ADP + H+ + phosphate in the cytosol. Demand for ATP, Cytosolic, no gene assigned.
- → DNA replication in the cytosol. DNA replication, encoded by g.26084.CDS.1504 and g.26084.CDS.643 and g.26084.CDS.2097 and g.26084.CDS.1762 and g.26084.CDS.2156 and g.26084.CDS.817 and unknown genes and (g.26084.CDS.514 or g.26084.CDS.460 or g.26084.CDS.2345 or g.26084.CDS.1283) and g.26084.CDS.2249 and unknown genes and g.26084.CDS.2077 and g.26084.CDS.2570 and unknown gene and g.26084.CDS.176 and g.26084.CDS.2576 and (g.26084.CDS.2174 or g.26084.CDS.2824) and unknown genes and g.26084.CDS.2383 and g.26084.CDS.1639.
- → Protein biosynthesis in the cytosol. Protein biosynthesis, encoded by unknown gene and g.26084.CDS.1846 and g.26084.CDS.2773 and g.26084.CDS.1377 and g.26084.CDS.1438 and g.26084.CDS.1644 and g.26084.CDS.1457 and g.26084.CDS.1856 and g.26084.CDS.1690 and unknown gene and g.26084.CDS.1291 and g.26084.CDS.598 and g.26084.CDS.1287 and g.26084.CDS.1406 and g.26084.CDS.1086 and g.26084.CDS.1961 and g.26084.CDS.2529 and g.26084.CDS.1053 and g.26084.CDS.1060 and g.26084.CDS.1804 and g.26084.CDS.1214 and g.26084.CDS.1840 and g.26084.CDS.1679 and g.26084.CDS.1179 and g.26084.CDS.2608 and g.26084.CDS.1216 and g.26084.CDS.1234 and g.26084.CDS.1830 and g.26084.CDS.2213 and g.26084.CDS.51 and g.26084.CDS.655 and g.26084.CDS.1401 and g.26084.CDS.966 and g.26084.CDS.1152 and g.26084.CDS.1741 and g.26084.CDS.1579 and g.26084.CDS.2062 and g.26084.CDS.1083 and unknown gene and g.26084.CDS.1146 and g.26084.CDS.300 and g.26084.CDS.1410 and unknown gene and g.26084.CDS.2127 and unknown gene and g.26084.CDS.1391 and g.26084.CDS.2818 and g.26084.CDS.772 and g.26084.CDS.815 and g.26084.CDS.2153 and g.26084.CDS.1466 and g.26084.CDS.2837 and g.26084.CDS.2434 and g.26084.CDS.1677 and g.26084.CDS.607 and g.26084.CDS.1717 and g.26084.CDS.1110 and g.26084.CDS.1292 and g.26084.CDS.1470 and unknown gene and g.26084.CDS.1943 and g.26084.CDS.594 and g.26084.CDS.1486 and g.26084.CDS.2169 and g.26084.CDS.1223 and g.26084.CDS.1514 and g.26084.CDS.1919 and g.26084.CDS.771 and g.26084.CDS.1751 and g.26084.CDS.1274 and g.26084.CDS.1270 and g.26084.CDS.1365 and g.26084.CDS.1196 and g.26084.CDS.2253 and g.26084.CDS.1031 and g.26084.CDS.1092 and g.26084.CDS.1011.
- → RNA transcription in the cytosol. RNA transcription, encoded by g.26084.CDS.1495 and unknown gene and g.26084.CDS.1823 and g.26084.CDS.620 and unknown gene and g.26084.CDS.1924 and unknown gene and g.26084.CDS.1908 and g.26084.CDS.569 and g.26084.CDS.428 and g.26084.CDS.1545 and g.26084.CDS.1197 and g.26084.CDS.1707.
Boundary reactions, cytosol, both ways: 4,5-dihydroxy-2,3-pentanedione; Produced biomass.
Boundary reactions, cytosol, leaves the system: L-homocysteine; KDO(2)-lipid IV(A) with laurate.
Boundary reactions, extracellular space, both ways: meso-2,6-Diaminoheptanedioate; 2-Demethylmenaquinone 8; 4-Aminobenzoate; 4-hydroxyphenylacetate; Acetate; Adenosine; Adenosylcobalamin; L-alanine; Brivudine; Butyrate; (E)-5-(2-Bromovinyl)Uracil; calcium(2+); Cob(I)alamin; Cob(II)alamin; Cadmium; L-cysteinylglycine; Chloride; Carbon dioxide; Co2+; chromate; Cu2+; Cytidine; 2-deoxyadenosine; Deoxycytidine; Gemcitabine; 2,2-Difluorodeoxyuridine; Deoxyguanosine; Deoxyinosine; Deoxyuridine; Fe2+; Fe3+; Formate; Fumarate; D-Galacturonate; glycolaldehyde; D-glucuronate; Guanosine; Oxidized glutathione; Guanine; proton; Water; L-histidine; Hypoxanthine; L-isoleucine; Inosine; Isobutyrate, 2-Methylpropanoate; Isocaproate; Isovalerate, 3-Methylbutanoate; potassium; L-lactate; L-leucine; L-lysine; magnesium; Mn2+; Menaquinone 8; Sodium; Nicotinamide; Ammonium; O2; octadecanoate (n-C18:0); phenylacetate; p-Cresol; L-phenylalanine; Protoheme; hydrogenphosphate; (R)-Pantothenate; Propionate; L-proline; Putrescine; Ubiquinone-8; Riboflavin; L-Rhamnose; Siroheme; sulfate; Spermidine; Sorivudine; Succinate; Thiamin; L-threonine; Thymidine; L-tryptophan; tetradecanoate (n-C14:0); uracil; Uridine; L-valine; aldehydo-D-xylose; Zinc.

Genes: g.26084.CDS.1504, g.26084.CDS.643, g.26084.CDS.2097, g.26084.CDS.1762, g.26084.CDS.2156, g.26084.CDS.817, g.26084.CDS.514, g.26084.CDS.460, g.26084.CDS.2345, g.26084.CDS.1283, g.26084.CDS.2249, g.26084.CDS.2077, g.26084.CDS.2570, g.26084.CDS.176, g.26084.CDS.2576, g.26084.CDS.2174, g.26084.CDS.2824, g.26084.CDS.2383, g.26084.CDS.1639, g.26084.CDS.1846, g.26084.CDS.2773, g.26084.CDS.1377, g.26084.CDS.1438, g.26084.CDS.1644, g.26084.CDS.1457, g.26084.CDS.1856, g.26084.CDS.1690, g.26084.CDS.1291, g.26084.CDS.598, g.26084.CDS.1287, g.26084.CDS.1406, g.26084.CDS.1086, g.26084.CDS.1961, g.26084.CDS.2529, g.26084.CDS.1053, g.26084.CDS.1060, g.26084.CDS.1804, g.26084.CDS.1214, g.26084.CDS.1840, g.26084.CDS.1679, g.26084.CDS.1179, g.26084.CDS.2608, g.26084.CDS.1216, g.26084.CDS.1234, g.26084.CDS.1830, g.26084.CDS.2213, g.26084.CDS.51, g.26084.CDS.655, g.26084.CDS.1401, g.26084.CDS.966, g.26084.CDS.1152, g.26084.CDS.1741, g.26084.CDS.1579, g.26084.CDS.2062, g.26084.CDS.1083, g.26084.CDS.1146, g.26084.CDS.300, g.26084.CDS.1410, g.26084.CDS.2127, g.26084.CDS.1391, g.26084.CDS.2818, g.26084.CDS.772, g.26084.CDS.815, g.26084.CDS.2153, g.26084.CDS.1466, g.26084.CDS.2837, g.26084.CDS.2434, g.26084.CDS.1677, g.26084.CDS.607, g.26084.CDS.1717, g.26084.CDS.1110, g.26084.CDS.1292, g.26084.CDS.1470, g.26084.CDS.1943, g.26084.CDS.594, g.26084.CDS.1486, g.26084.CDS.2169, g.26084.CDS.1223, g.26084.CDS.1514, g.26084.CDS.1919, g.26084.CDS.771, g.26084.CDS.1751, g.26084.CDS.1274, g.26084.CDS.1270, g.26084.CDS.1365, g.26084.CDS.1196, g.26084.CDS.2253, g.26084.CDS.1031, g.26084.CDS.1092, g.26084.CDS.1011, g.26084.CDS.1495, g.26084.CDS.1823, g.26084.CDS.620, g.26084.CDS.1924, g.26084.CDS.1908, g.26084.CDS.569, g.26084.CDS.428, g.26084.CDS.1545, g.26084.CDS.1197, g.26084.CDS.1707